Fatty acid beta-oxidation in Novosphingobium chloroacetimidivorans

Class: Lipid metabolism. Proteins placed by automatic annotation (unreviewed entries).

Member: 3-hydroxyacyl-CoA dehydrogenase (EC 1.1.1.35). Genes: HNO88_003828 (A0A7W7KDY4)
  a (3S)-3-hydroxyacyl-CoA + NAD(+) = a 3-oxoacyl-CoA + NADH + H(+) [RHEA:22432]
